nonaprenyl diphosphate biosynthesis II

Organism: Citrus sinensis
Source: SweetorangeCyc enzyme list, placed on PMN pathways by enzyme name (computationally predicted pathway/genome database)

Reaction steps:
1. geranylgeranyl diphosphate + 5 3-methylbut-3-en-1-yl diphosphate => all-trans-nonaprenyl diphosphate + 5 diphosphate (EC 2.5.1.85; RXN-11486)
   enzyme: geranylgeranyl-diphosphate all-trans-nonaprenyl diphosphate synthase, encoded by ORANGE1.1G014627M.G

Genes (1): ORANGE1.1G014627M.G

Identifier: PWY-6520
Synonyms: solanesyl diphosphate biosynthesis; solanesyl pyrophosphate biosynthesis
Pathway class: Polyprenyl Biosynthesis
Linked pathways: (2E,6E)-farnesyl diphosphate -> trans, trans-farnesyl diphosphate biosynthesis
Evidence in the reference record: computational

Summary (from the reference record of this pathway):
Isoprenoids are among the most diverse and widely distributed natural compounds. They include both essential products (sterols, quinones, prenylated proteins, chlorophylls) and secondary metabolites (plant terpenoids and hormones) [PMID 15024605]. In this pathway all-trans-geranyl-geranyl diphosphate and multiple units of isopentenyl diphosphate (IPP) undergo a series of polymerizations to form a polyisoprenoid chain of nine units, known as all-trans-nonaprenyl diphosphate or solanesyl diphosphate. In most organisms, the enzyme that adds the isoprenyl units to form all-trans-nonaprenyl diphosphate prefers geranyl diphosphate, as described in nonaprenyl diphosphate biosynthesis I. However, the enzymes found in Arabidopsis thaliana were shown to prefer all-trans-geranyl-geranyl diphosphate [PMID 12437513]. Additional isoprenoid units are added to a maximal length that is determined by the specific synthase. Most organisms generate polyprenyl chains of predominantly one length. Once completed, the polyprenyl chain is incorporated into other molecules, such as quinones. However, the enzyme that attaches the polyprenyl chain to the quinone precursor molecule does not have a preference towards a particular length. Thus, the length of the polyprenyl chain in the mature quinone molecule is determined by the predominant polyprenyl diphosphate synthase enzyme of the organism. Quinones with nine isoprenyl units in the side chains are very common. They are the predominant form of plastoquinones, found in green plants and cyanobacteria, and are the major quinones in some large Gram-negative and Gram-positive genera, including the Pseudomonads and the Streptococci. Nine-isoprenyl quinones are also found in many animals, including the rat. Arabidopsis thaliana col possesses two alleles of solanesyl diphosphate synthases - SPS2 supplies the precursor of the plastoquinone side-chain, while SPS1 contributes to the biosynthesis of the ubiquinone side-chain [PMID 15784989]. A third view of the pathway (PWY-5805-ARA) shows FPP as the starting compound and explicitly depicts the intermediate compounds.
